MapMan bin: Protein modification > lipidation > Cys-linked prenylation > farnesyl-L-cysteine lyase (FLCY)
Species: Marchantia polymorpha
Database: MapMan bin assignment (PLAZA 5.0)
Identifier: 18.3.2.2
Parent bin: Protein modification > lipidation > Cys-linked prenylation

Genes assigned to this bin (1):
- Mapoly0032s0088
